Chlorella Ohadii GEM (fayazsoleymani/c_ohadii_GEM): superpathway of pyrimidine deoxyribonucleotides de novo biosynthesis (E. coli)
Organism: Chlorella ohadii
7 reactions and 12 genes.

- dTDP + ATP → dTTP + ADP in the cytoplasm. dTDP kinase (EC 2.7.4.6), encoded by (KAI7844367.1 and KAI7845218.1 and KAI7845554.1) or KAI7839914.1 or KAI7840054.1. KEGG R02093.
- dUMP + METHYLENE-THF-GLU-N → DIHYDROFOLATE-GLU-N + dTMP in the cytoplasm. thymidylate synthase;5,10-methylenetetrahydrofolate:dUMP C-methyltransferase;dTMP synthase (EC 2.1.1.45), encoded by KAI7835631.1 or KAI7835628.1. KEGG R02101.
- H2O + dUTP → H+ + diphosphate + dUMP in the mitochondrion. dUTP diphosphatase;dUTP pyrophosphohydrolase;deoxyuridine 5'-triphosphate nucleotidohydrolase (EC 3.6.1.23, 3.6.1.9), encoded by KAI7844965.1. KEGG R02100.
- Red-Thioredoxin + UDP → dUDP + Ox-Thioredoxin + H2O in the cytoplasm. UDP reductase (EC 1.17.4.1), encoded by KAI7841796.1 or KAI7836306.1 or KAI7846232.1 or KAI7846233.1. KEGG R02018.
- dUDP + ATP → dUTP + ADP in the cytoplasm. dUDP kinase (EC 2.7.4.6), encoded by (KAI7844367.1 and KAI7845218.1) or KAI7840054.1. KEGG R02331.
- CDP + Red-Thioredoxin → dCDP + Ox-Thioredoxin + H2O in the cytoplasm. CDP reductase (EC 1.17.4.1), encoded by KAI7841796.1 or KAI7836306.1 or KAI7846232.1 or KAI7846233.1. KEGG R02024.
- dCDP + ATP → ADP + dCTP in the cytoplasm. dCDP kinase (EC 2.7.4.6), encoded by (KAI7844367.1 and KAI7845218.1 and KAI7845554.1) or KAI7839914.1 or KAI7840054.1. KEGG R02326.